MapMan bin: Photosynthesis > photorespiration > aminotransferase activities
Species: Gossypium hirsutum
Database: MapMan bin assignment (PLAZA 5.0)
Identifier: 1.3.3
Parent bin: Photosynthesis > photorespiration
Child terms with annotated genes: Photosynthesis > photorespiration > aminotransferase activities > glutamate-glyoxylate transaminase (2); Photosynthesis > photorespiration > aminotransferase activities > serine-glyoxylate transaminase (4)

Photosynthesis > photorespiration > aminotransferase activities > glutamate-glyoxylate transaminase (2):
Gohir.A03G136200 Gohir.D02G159500

Photosynthesis > photorespiration > aminotransferase activities > serine-glyoxylate transaminase (4):
Gohir.A05G070800, Gohir.A13G217500, Gohir.D05G073700, Gohir.D13G221100
